Oxidative phosphorylation - Solea senegalensis (Senegalese sole)
KEGG pathway ssen00190
Organism: Solea senegalensis (Senegalese sole) (Eukaryotes > Animals > Fishes > other Teleostei)
The steps and any description are KEGG's general ones. This genome's genes are matched to them by orthology.
Class: Metabolism > Energy metabolism

[Reactions]
* Succinate + Quinone => Fumarate + Hydroquinone. Quinone + Succinate <=> Hydroquinone + Fumarate (R02164, EC 1.3.5.1). Catalysed by succinate dehydrogenase (ubiquinone) flavoprotein subunit: sdha (122774383); succinate dehydrogenase (ubiquinone) iron-sulfur subunit: sdhb (122767635), 122776699; succinate dehydrogenase (ubiquinone) cytochrome b560 subunit: sdhc (122773559); succinate dehydrogenase (ubiquinone) membrane anchor subunit: sdhdb (122773265).
* Ubiquinone + NADH + H+ => Ubiquinol + NAD+. Ubiquinone + NADH + H+ + 4 H+ <=> Ubiquinol + NAD+ + 4 H+ (R11945, EC 7.1.1.2). Catalysed by NADH-ubiquinone oxidoreductase chain 1: ND1 (4266845); NADH-ubiquinone oxidoreductase chain 2: ND2 (4266846); NADH-ubiquinone oxidoreductase chain 3: ND3 (4266847); NADH-ubiquinone oxidoreductase chain 4: ND4 (4266848); NADH-ubiquinone oxidoreductase chain 4L: ND4L (4266849); NADH-ubiquinone oxidoreductase chain 5: ND5 (4266850); NADH-ubiquinone oxidoreductase chain 6: ND6 (4266851); NADH dehydrogenase (ubiquinone) Fe-S protein 1: ndufs1 (122765272); NADH dehydrogenase (ubiquinone) Fe-S protein 2: ndufs2 (122766395); NADH dehydrogenase (ubiquinone) Fe-S protein 3: ndufs3 (122771880); NADH dehydrogenase (ubiquinone) Fe-S protein 7: ndufs7 (122780965); NADH dehydrogenase (ubiquinone) Fe-S protein 8: ndufs8a (122770898); NADH dehydrogenase (ubiquinone) flavoprotein 1: ndufv1 (122786929); NADH dehydrogenase (ubiquinone) flavoprotein 2: ndufv2 (122780069).
* Ubiquinone + Succinate <=> Ubiquinol + Fumarate (R13223, EC 1.3.5.1). Catalysed by succinate dehydrogenase (ubiquinone) flavoprotein subunit: sdha; succinate dehydrogenase (ubiquinone) iron-sulfur subunit: sdhb, 122776699.

[Other genes on the map]
* uqcrfs1 (122772796): ubiquinol-cytochrome c reductase iron-sulfur subunit [K00411; EC 7.1.1.8]
* CYTB (4266844): ubiquinol-cytochrome c reductase cytochrome b subunit [K00412]
* cyc1 (122768782): ubiquinol-cytochrome c reductase cytochrome c1 subunit [K00413]
* uqcrc1 (122768190): ubiquinol-cytochrome c reductase core subunit 1 [K00414]
* uqcrb (122786922): ubiquinol-cytochrome c reductase subunit 7 [K00417]
* 122783713: cytochrome b-c1 complex subunit 8-like [K00418]
* uqcr10 (122758267): ubiquinol-cytochrome c reductase subunit 9 [K00419]
* uqcr11 (122779675): ubiquinol-cytochrome c reductase subunit 10 [K00420]
* ppa1a (122759704): inorganic pyrophosphatase [K01507; EC 3.6.1.1]
* ppa2 (122771665): inorganic pyrophosphatase [K01507; EC 3.6.1.1]
* ppa1b (122782125): inorganic pyrophosphatase [K01507; EC 3.6.1.1]
* 122774091: H+/K+-exchanging ATPase subunit alpha [K01542; EC 7.2.2.19]
* 122772736: H+/K+-exchanging ATPase subunit beta [K01543; EC 7.2.2.19]
* ATP8 (4266840): F-type H+-transporting ATPase subunit 8 [K02125]
* ATP6 (4266839): F-type H+-transporting ATPase subunit a [K02126]
* atp5pb (122777017): F-type H+-transporting ATPase subunit b [K02127]
* atp5mc3a (122759725): F-type H+-transporting ATPase subunit c [K02128]
* 122772031: F-type H+-transporting ATPase subunit c [K02128]
* atp5mc1 (122784675): F-type H+-transporting ATPase subunit c [K02128]
* atp5mf (122785336): F-type H+-transporting ATPase subunit f [K02130]
* atp5pf (122783400): F-type H+-transporting ATPase subunit 6 [K02131]
* atp5f1a (122758532): F-type H+-transporting ATPase subunit alpha [K02132]
* 122769481: F-type H+-transporting ATPase subunit alpha [K02132]
* atp5f1b (122761247): F-type H+-transporting ATPase subunit beta [K02133; EC 7.1.2.2]
* 122765518: F-type H+-transporting ATPase subunit beta [K02133; EC 7.1.2.2]
* atp5f1d (122781302): F-type H+-transporting ATPase subunit delta [K02134]
* atp5f1e (122776642): F-type H+-transporting ATPase subunit epsilon [K02135]
* atp5f1c (122762146): F-type H+-transporting ATPase subunit gamma [K02136]
* atp5po (122778099): F-type H+-transporting ATPase subunit O [K02137]
* atp5pd (122770592): F-type H+-transporting ATPase subunit d [K02138]
* atp5mg (122779904): F-type H+-transporting ATPase subunit g [K02140]
* atp6v1h (122775839): V-type H+-transporting ATPase subunit H [K02144]
* atp6v1ab (122777717): V-type H+-transporting ATPase subunit A [K02145; EC 7.1.2.2]
* 122780170: V-type H+-transporting ATPase subunit A [K02145; EC 7.1.2.2]
* atp6v0d1 (122772463): V-type H+-transporting ATPase subunit d [K02146]
* 122778284: V-type H+-transporting ATPase subunit d [K02146]
* 122758472: V-type proton ATPase subunit B, brain isoform-like [K02147]
* atp6v1b2a (122762708): V-type proton ATPase subunit B, kidney isoform [K02147]
* 122774433: V-type H+-transporting ATPase subunit C [K02148]
* atp6v1c2 (122783312): V-type H+-transporting ATPase subunit C [K02148]
* atp6v1c1b (122786163): V-type H+-transporting ATPase subunit C [K02148]
* atp6v1d (122784006): V-type H+-transporting ATPase subunit D [K02149]
* atp6v1e1b (122765725): V-type H+-transporting ATPase subunit E [K02150]
* atp6v1e1a (122775444): V-type H+-transporting ATPase subunit E [K02150]
* atp6v1f (122766422): V-type H+-transporting ATPase subunit F [K02151]
* atp6v1g1 (122758181): V-type H+-transporting ATPase subunit G [K02152]
* atp6v0e2 (122771633): V-type H+-transporting ATPase subunit e [K02153]
* atp6v0e1 (122778917): V-type H+-transporting ATPase subunit e [K02153]
* atp6v0a1b (122759227): V-type proton ATPase 116 kDa subunit a isoform X1 [K02154]
* atp6v0a2b (122769748): V-type proton ATPase 116 kDa subunit a [K02154]
* tcirg1b (122778426): T cell immune regulator 1, ATPase H+ transporting V0 subunit a3b [K02154]
* atp6v0a2a (122781939): V-type proton ATPase 116 kDa subunit a2 [K02154]
* 122785081: V-type proton ATPase 116 kDa subunit a1-like isoform X1 [K02154]
* atp6v0cb (122759617): V-type H+-transporting ATPase 16kDa proteolipid subunit [K02155]
* 122784875: V-type H+-transporting ATPase 16kDa proteolipid subunit [K02155]
* COX1 (4266841): cytochrome c oxidase subunit 1 [K02256; EC 7.1.1.9]
* cox10 (122758986): heme o synthase [K02257; EC 2.5.1.141]
* cox11 (122762216): cytochrome c oxidase assembly protein subunit 11 [K02258]
* cox15 (122782150): heme a synthase [K02259; EC 1.17.99.9]
* 122765168: cytochrome c oxidase assembly protein subunit 17 [K02260]
* COX2 (4266842): cytochrome c oxidase subunit 2 [K02261]
* COX3 (4266843): cytochrome c oxidase subunit 3 [K02262]
* 122760719: cytochrome c oxidase subunit 5A, mitochondrial [K02264]
* 122765960: cytochrome c oxidase subunit 6A, mitochondrial [K02266]
* 122769656: cytochrome c oxidase subunit 6A, mitochondrial [K02266]
* 122758984: cytochrome c oxidase subunit 6B1 [K02267]
* 122774743: cytochrome c oxidase subunit 6B1 [K02267]
* 122768219: cytochrome c oxidase subunit 6c [K02268]
* cox7a2l (122759734): cytochrome c oxidase subunit 7A-related protein, mitochondrial [K02270]
* cox7a1 (122761689): cytochrome c oxidase subunit 7A2, mitochondrial [K02270]
* 122779259: cytochrome c oxidase subunit 7b [K02271]
* 122769036: cytochrome c oxidase subunit 7c [K02272]
* atp6v0b (122759993): V-type H+-transporting ATPase 21kDa proteolipid subunit [K03661]
* 122760656: V-type H+-transporting ATPase S1 subunit [K03662]
* atp6ap1a (122777285): V-type H+-transporting ATPase S1 subunit [K03662]
* ndufs5 (122786250): NADH dehydrogenase (ubiquinone) Fe-S protein 5 [K03938]
* ndufs6 (122785979): NADH dehydrogenase (ubiquinone) Fe-S protein 6 [K03939]
* ndufv3 (122765624): NADH dehydrogenase (ubiquinone) flavoprotein 3 [K03944]
* ndufa1 (122778567): NADH dehydrogenase (ubiquinone) 1 alpha subcomplex subunit 1 [K03945]
* ndufa2 (122779341): NADH dehydrogenase (ubiquinone) 1 alpha subcomplex subunit 2 [K03946]
* ndufa3 (122774700): NADH dehydrogenase (ubiquinone) 1 alpha subcomplex subunit 3 [K03947]
* 122785002: cytochrome c oxidase subunit NDUFA4-like [K03948]
* ndufa5 (122765839): NADH dehydrogenase (ubiquinone) 1 alpha subcomplex subunit 5 [K03949]
* ndufa6 (122785793): NADH dehydrogenase (ubiquinone) 1 alpha subcomplex subunit 6 [K03950]
* ndufa7 (122780861): NADH dehydrogenase (ubiquinone) 1 alpha subcomplex subunit 7 [K03951]
* ndufa8 (122758374): NADH dehydrogenase (ubiquinone) 1 alpha subcomplex subunit 8 [K03952]
* ndufa9a (122761714): NADH dehydrogenase (ubiquinone) 1 alpha subcomplex subunit 9 [K03953]
* ndufa10 (122785026): NADH dehydrogenase (ubiquinone) 1 alpha subcomplex subunit 10 [K03954]
* ndufab1b (122785335): NADH dehydrogenase (ubiquinone) 1 alpha/beta subcomplex 1, acyl-carrier protein [K03955]
* ndufa11 (122781338): NADH dehydrogenase (ubiquinone) 1 alpha subcomplex subunit 11 [K03956]
* 122784602: NADH dehydrogenase (ubiquinone) 1 beta subcomplex subunit 1 [K03957]
* ndufb2 (122766562): NADH dehydrogenase (ubiquinone) 1 beta subcomplex subunit 2 [K03958]
* ndufb4 (122779818): NADH dehydrogenase (ubiquinone) 1 beta subcomplex subunit 4 [K03960]
* ndufb5 (122780426): NADH dehydrogenase (ubiquinone) 1 beta subcomplex subunit 5 [K03961]
* ndufb6 (122770521): NADH dehydrogenase (ubiquinone) 1 beta subcomplex subunit 6 [K03962]
* ndufb7 (122770563): NADH dehydrogenase (ubiquinone) 1 beta subcomplex subunit 7 [K03963]
* ndufb8 (122759215): NADH dehydrogenase (ubiquinone) 1 beta subcomplex subunit 8 [K03964]
* ndufb9 (122761699): NADH dehydrogenase (ubiquinone) 1 beta subcomplex subunit 9 [K03965]
* ndufb10 (122785681): NADH dehydrogenase (ubiquinone) 1 beta subcomplex subunit 10 [K03966]
* ndufc1 (122760096): NADH dehydrogenase (ubiquinone) 1 subunit C1 [K03967]
* ndufc2 (122773792): NADH dehydrogenase (ubiquinone) 1 subunit C2 [K03968]
* 122760808: cytochrome c-b [K08738]
* 122781886: cytochrome c [K08738]
* 122786094: cytochrome c-a-like [K08738]
* ndufb11 (122776673): NADH dehydrogenase (ubiquinone) 1 beta subcomplex subunit 11 [K11351]
* ndufa12 (122766814): NADH dehydrogenase (ubiquinone) 1 alpha subcomplex subunit 12 [K11352]
* ndufa13 (122777361): NADH dehydrogenase (ubiquinone) 1 alpha subcomplex subunit 13 [K11353]
* 122758880: phospholysine phosphohistidine inorganic pyrophosphate phosphatase [K11725; EC 3.6.1.1, 3.1.3.-]

[Modules complete in this genome]
* NADH:ubiquinone oxidoreductase, mitochondria (M00142)
* NADH dehydrogenase (ubiquinone) 1 alpha subcomplex (M00146)
* Succinate dehydrogenase (ubiquinone) (M00148)
* Cytochrome bc1 complex respiratory unit (M00151)
* V-type ATPase, eukaryotes (M00160)
